# Ascorbate and aldarate metabolism - Tateyamaria omphalii
KEGG pathway tom00053
Organism: Tateyamaria omphalii (Prokaryotes > Bacteria > Alphaproteobacteria > Tateyamaria)
The steps and any description are KEGG's general ones. This genome's genes are matched to them by orthology.
Class: Metabolism > Carbohydrate metabolism

UDP-GlcA/GalA biosynthesis, UDP-Glc => UDP-GlcA => UDP-GalA (module M00999, complete in this genome)
(1) UDP-glucose => UDP-glucuronate. UDP-glucose + H2O + 2 NAD+ <=> UDP-glucuronate + 2 NADH + 2 H+ (R00286, EC 1.1.1.22). Catalysed by UDPglucose 6-dehydrogenase: BWR18_21185.
(2) UDP-glucuronate <=> UDP-D-galacturonate (R01385, EC 5.1.3.6). Catalysed by UDP-glucuronate 4-epimerase: BWR18_21180.

Further reactions
- L-Gulonate <=> L-Gulono-1,4-lactone. L-Gulono-1,4-lactone + H2O <=> L-Gulonate (R02933, EC 3.1.1.17). Catalysed by gluconolactonase: BWR18_19910.
- D-Glucuronolactone <=> D-Glucarate. D-Glucuronolactone + NAD+ + 2 H2O <=> D-Glucarate + NADH + H+ (R02957, EC 1.2.1.3). Catalysed by aldehyde dehydrogenase (NAD+): BWR18_20335, BWR18_17945.
- 2,5-Dioxopentanoate <=> 2-Oxoglutarate. 2,5-Dioxopentanoate + NADP+ + H2O <=> 2-Oxoglutarate + NADPH + H+ (R00264, EC 1.2.1.3). Catalysed by aldehyde dehydrogenase (NAD+): BWR18_20335, BWR18_17945.
- D-Galacturonate => D-Galactaro-1,5-lactone. D-Galacturonate + NAD+ <=> D-Galactaro-1,5-lactone + NADH + H+ (R10841, EC 1.1.1.203). Catalysed by uronate dehydrogenase: BWR18_12245.

Modules complete in this genome
- UDP-GlcA/GalA biosynthesis, UDP-Glc => UDP-GlcA => UDP-GalA (M00999)
